Thymidylate biosynthesis in Pediococcus claussenii ATCC BAA-344

Genome GCF_000237995.1 (Bacilli); 5 of 7 orthologous groups present.

- NrdD, Anaerobic ribonucleoside-triphosphate reductase (COG1328; EC 1.1.98.6): PECL_RS03000 (WP_014215121.1, 720 aa)
- Dut, dUTP pyrophosphatase (dUTPase) (COG0756; EC 3.6.1.23): PECL_RS01760 (WP_014214881.1, 178 aa)
- Dut2, Dimeric dUTPase (COG4508; EC 3.6.1.23): PECL_RS05225 (WP_014215550.1, 179 aa)
- ThyA, Thymidylate synthase (COG0207; EC 2.1.1.45): PECL_RS04375 (WP_014215381.1, 316 aa)
- Tmk, Thymidylate kinase (COG0125; EC 2.7.4.9): PECL_RS02370 (WP_014214998.1, 214 aa)
Not found in this genome: Dcd (COG0717), ThyX (COG1351)
